(+)-camphor biosynthesis

Organism: Manihot esculenta
Source: CassavaCyc table of unknown date (computationally predicted pathway/genome database)
The source copy stores no step order; order and directions below are inferred from shared metabolites.

Identifier: PWY-6990
Synonyms: (R)-camphor biosynthesis
Pathway class: Camphor Biosynthesis
Linked pathways: geranyl diphosphate -> geranyl diphosphate biosynthesis
Evidence in the reference record: computational

Summary (from the reference record of this pathway):
Camphor is a bicyclic monoterpene with a characteristic pungent odor and taste. Two enantiomers occur naturally - (+)-camphor, which is produced by several trees, including the camphor tree (Cinnamomum camphora), and (-)-camphor, which is found in essential oils of several plants (see (-)-camphor biosynthesis). (+)-camphor is one of the major components of the volatile oil of sage (Salvia officinalis), where it appears to function as a phytotoxin inhibiting the growth of competing grasses. Immature sage leaves synthesize and accumulate camphor most rapidly, and the camphor content of the leaves increases as they expand [PMID 16661761]. The first proposal for a pathway for (+)-camphor biosynthesis suggested that neryl diphosphate was converted to (+)-borneol, which was then dehydrogenated to camphor [PMID 10906]. Subsequent studies showed that a cyclic pyrophosphate intermediate was involved [PMID 921300] and that the preferred precursor was geranyl diphosphate, rather than neryl diphosphate [PMID 42356], leading to the pathway described here. The first pathway enzyme to be partially purifed and characterized was (+)-borneol dehydrogenase, which catalyzes the last step in the pathway [PMID 677891]. This was followed by a partial purification of (+)-bornyl-diphosphate diphosphatase [PMID 42357] and (+)-bornyl diphosphate synthase [PMID 42356, 9614092].

Reaction steps:
1. geranyl diphosphate => (+)-bornyl-diphosphate (EC 5.5.1.8; GERANYL-DIPHOSPHATE-CYCLASE-RXN)
   no enzyme is linked to this step in the database
2. (+)-bornyl-diphosphate + H2O => (+)-borneol + diphosphate (EC 3.1.3; RXN-13046)
   no enzyme is linked to this step in the database
3. reaction without a stored equation (EC 1.1.1.198; #¿NOMBRE?)
   enzyme: (+)-borneol dehydrogenase, encoded by Manes.06G054500, Manes.06G055800, Manes.08G029800, Manes.11G164800, Manes.11G164900, Manes.14G122100, Manes.S109600

Genes (7): Manes.06G054500, Manes.06G055800, Manes.08G029800, Manes.11G164800, Manes.11G164900, Manes.14G122100, Manes.S109600
